Pathway: Carotenoid biosynthesis - Paracoccus sp. Arc7-R13
KEGG pathway parr00906
Organism: Paracoccus sp. Arc7-R13 (Prokaryotes > Bacteria > Alphaproteobacteria > Paracoccus)
Projected from a reference pathway through KEGG orthologs, so not all of it need apply to this organism.
Class: Metabolism > Metabolism of terpenoids and polyketides

Lycopene biosynthesis, geranylgeranyl-PP => lycopene (module M00097, complete in this genome):
(1) Geranylgeranyl diphosphate => Prephytoene diphosphate. 2 Geranylgeranyl diphosphate <=> Diphosphate + Prephytoene diphosphate (R02065, EC 2.5.1.32). Catalysed by 15-cis-phytoene synthase: EOJ32_05970, EOJ32_07425.
(2) Prephytoene diphosphate => 15-cis-Phytoene. Prephytoene diphosphate <=> Diphosphate + 15-cis-Phytoene (R04218, EC 2.5.1.32). Catalysed by 15-cis-phytoene synthase: EOJ32_05970, EOJ32_07425.
(3) 15-cis-Phytoene => 15,9'-dicis-Phytofluene. Reaction R09653. No gene is listed for this step.
(4) 15,9'-dicis-Phytofluene => 9,15,9'-tricis-zeta-Carotene. Reaction R09654. No gene is listed for this step.
(5) 9,15,9'-tricis-zeta-Carotene => 9,9'-dicis-zeta-Carotene. Reaction R09655. No gene is listed for this step.
(6) 9,9'-dicis-zeta-Carotene => 7,9,9'-tricis-Neurosporene. Reaction R09656. No gene is listed for this step.
(7) 7,9,9'-tricis-Neurosporene => 7,9,7',9'-tetracis-Lycopene. Reaction R09658. No gene is listed for this step.
(8) 7,9,7',9'-tetracis-Lycopene => Lycopene. Reaction R07512. No gene is listed for this step.
(9) From the product of step 2: 15-cis-Phytoene => all-trans-Phytofluene. 15-cis-Phytoene + Acceptor <=> all-trans-Phytofluene + Reduced acceptor (R09692, EC 1.3.99.28, 1.3.99.29, 1.3.99.31). Catalysed by phytoene desaturase: EOJ32_07420.
(10) all-trans-Phytofluene => all-trans-zeta-Carotene. all-trans-Phytofluene + Acceptor <=> all-trans-zeta-Carotene + Reduced acceptor (R04787, EC 1.3.99.28, 1.3.99.29, 1.3.99.31). Catalysed by phytoene desaturase: EOJ32_07420.
(11) all-trans-zeta-Carotene => all-trans-Neurosporene. all-trans-zeta-Carotene + Reduced acceptor + Oxygen <=> all-trans-Neurosporene + 2 H2O + Acceptor (R04798, EC 1.3.99.26, 1.3.99.28, 1.3.99.31). Catalysed by phytoene desaturase: EOJ32_07420.
(12) all-trans-Neurosporene => Lycopene. all-trans-Neurosporene + Reduced acceptor + Oxygen <=> Lycopene + Acceptor + 2 H2O (R04800, EC 1.3.99.26, 1.3.99.31). Catalysed by phytoene desaturase: EOJ32_07420.

Astaxanthin biosynthesis, beta-carotene => astaxanthin (module M01044, complete in this genome):
(1) beta-Carotene => Echinenone. beta-Carotene + 2 Reduced acceptor + 2 Oxygen <=> Echinenone + 2 Acceptor + 3 H2O (R05345, EC 1.14.99.63). Catalysed by beta-carotene/zeaxanthin 4-ketolase: EOJ32_07405.
(2) Echinenone => Canthaxanthin. Echinenone + 2 Reduced acceptor + 2 Oxygen <=> Canthaxanthin + 2 Acceptor + 3 H2O (R07563, EC 1.14.99.63). Catalysed by beta-carotene/zeaxanthin 4-ketolase: EOJ32_07405.
(3) Canthaxanthin => Phoenicoxanthin. Canthaxanthin + 2 Reduced ferredoxin + H+ + Oxygen <=> Phoenicoxanthin + 2 Oxidized ferredoxin + H2O (R07568, EC 1.14.15.24). Catalysed by beta-carotene 3-hydroxylase: EOJ32_07410.
(4) Phoenicoxanthin => Astaxanthin. Phoenicoxanthin + 2 Reduced ferredoxin + H+ + Oxygen <=> Astaxanthin + 2 Oxidized ferredoxin + H2O (R07572, EC 1.14.15.24). Catalysed by beta-carotene 3-hydroxylase: EOJ32_07410.

Zeaxanthin biosynthesis, lycopene => beta-carotene => zeaxanthin (module M01045, complete in this genome):
(1) Lycopene <=> gamma-Carotene (R05341, EC 5.5.1.19). Catalysed by lycopene beta-cyclase: crtY (EOJ32_07415).
(2) gamma-Carotene <=> beta-Carotene (R03824, EC 5.5.1.19). Catalysed by lycopene beta-cyclase: crtY.
(3) beta-Carotene => beta-Cryptoxanthin. beta-Carotene + 2 Reduced ferredoxin + H+ + Oxygen <=> beta-Cryptoxanthin + 2 Oxidized ferredoxin + H2O (R07558, EC 1.14.15.24). Catalysed by beta-carotene 3-hydroxylase: EOJ32_07410.
(4) beta-Cryptoxanthin => Zeaxanthin. beta-Cryptoxanthin + 2 Reduced ferredoxin + H+ + Oxygen <=> Zeaxanthin + 2 Oxidized ferredoxin + H2O (R07559, EC 1.14.15.24). Catalysed by beta-carotene 3-hydroxylase: EOJ32_07410.

Lutein biosynthesis, plants, lycopene => lutein (module M01040, partly present):
(1) Lycopene => delta-Carotene. Reaction R06963. No gene is listed for this step.
(2) delta-Carotene <=> alpha-Carotene (R06962, EC 5.5.1.19). Catalysed by lycopene beta-cyclase: crtY.
(3) alpha-Carotene => Zeinoxanthin. alpha-Carotene + 2 Reduced ferredoxin + H+ + Oxygen <=> Zeinoxanthin + 2 Oxidized ferredoxin + H2O (R07530, EC 1.14.15.24). Catalysed by beta-carotene 3-hydroxylase: EOJ32_07410.
(4) Zeinoxanthin => Lutein. Reaction R07531. No gene is listed for this step.

Further reactions:
  Prephytoene diphosphate => 15-cis-Phytoene. Prephytoene diphosphate <=> all-trans-Phytoene + Diphosphate (R07270, EC 2.5.1.32). Catalysed by 15-cis-phytoene synthase: EOJ32_05970, EOJ32_07425.
  all-trans-Neurosporene <=> beta-Zeacarotene (R04801, EC 5.5.1.19). Catalysed by lycopene beta-cyclase: crtY.
  beta-Zeacarotene <=> 7,8-Dihydro-beta-carotene (R07856, EC 5.5.1.19). Catalysed by lycopene beta-cyclase: crtY.
  (3R,2'S)-Myxol 2'-alpha-L-fucoside => (3S,2'S)-4-Ketomyxol 2'-alpha-L-fucoside. (3R,2'S)-Myxol 2'-alpha-L-fucoside + 2 Reduced acceptor + 2 Oxygen <=> (3S,2'S)-4-Ketomyxol 2'-alpha-L-fucoside + 2 Acceptor + 3 H2O (R07557, EC 1.14.99.64). Catalysed by beta-carotene/zeaxanthin 4-ketolase: EOJ32_07405.
  alpha-Cryptoxanthin => Lutein. alpha-Cryptoxanthin + 2 Reduced ferredoxin + H+ + Oxygen <=> Lutein + 2 Oxidized ferredoxin + H2O (R07851, EC 1.14.15.24). Catalysed by beta-carotene 3-hydroxylase: EOJ32_07410.
  Echinenone => 3'-Hydroxyechinenone. Echinenone + 2 Reduced ferredoxin + H+ + Oxygen <=> 3'-Hydroxyechinenone + 2 Oxidized ferredoxin + H2O (R07561, EC 1.14.15.24). Catalysed by beta-carotene 3-hydroxylase: EOJ32_07410.
  3'-Hydroxyechinenone => Phoenicoxanthin. 3'-Hydroxyechinenone + 2 Reduced acceptor + 2 Oxygen <=> Phoenicoxanthin + 2 Acceptor + 3 H2O (R07566, EC 1.14.99.64). Catalysed by beta-carotene/zeaxanthin 4-ketolase: EOJ32_07405.
  3'-Hydroxyechinenone => Adonixanthin. 3'-Hydroxyechinenone + 2 Reduced ferredoxin + H+ + Oxygen <=> Adonixanthin + 2 Oxidized ferredoxin + H2O (R07569, EC 1.14.15.24). Catalysed by beta-carotene 3-hydroxylase: EOJ32_07410.
  Adonixanthin => Astaxanthin. Adonixanthin + 2 Reduced acceptor + 2 Oxygen <=> Astaxanthin + 2 Acceptor + 3 H2O (R07573, EC 1.14.99.64). Catalysed by beta-carotene/zeaxanthin 4-ketolase: EOJ32_07405.
  Echinenone => 3-Hydroxyechinenone. Echinenone + 2 Reduced ferredoxin + H+ + Oxygen <=> 3-Hydroxyechinenone + 2 Oxidized ferredoxin + H2O (R07562, EC 1.14.15.24). Catalysed by beta-carotene 3-hydroxylase: EOJ32_07410.
  3-Hydroxyechinenone => Phoenicoxanthin. 3-Hydroxyechinenone + 2 Reduced acceptor + 2 Oxygen <=> Phoenicoxanthin + 2 Acceptor + 3 H2O (R07567, EC 1.14.99.63). Catalysed by beta-carotene/zeaxanthin 4-ketolase: EOJ32_07405.
  3-Hydroxyechinenone => Adonixanthin. 3-Hydroxyechinenone + 2 Reduced ferredoxin + H+ + Oxygen <=> Adonixanthin + 2 Oxidized ferredoxin + H2O (R07570, EC 1.14.15.24). Catalysed by beta-carotene 3-hydroxylase: EOJ32_07410.
  Zeaxanthin => Adonixanthin. Zeaxanthin + 2 Reduced acceptor + 2 Oxygen <=> Adonixanthin + 2 Acceptor + 3 H2O (R07571, EC 1.14.99.64). Catalysed by beta-carotene/zeaxanthin 4-ketolase: EOJ32_07405.
  Zeaxanthin => Zeaxanthin diglucoside. Zeaxanthin + 2 UDP-glucose <=> Zeaxanthin diglucoside + 2 UDP (R07574, EC 2.4.1.276). Catalysed by zeaxanthin glucosyltransferase: EOJ32_17845.
  beta-Cryptoxanthin => 3'-Hydroxyechinenone. beta-Cryptoxanthin + 2 Reduced acceptor + 2 Oxygen <=> 3'-Hydroxyechinenone + 2 Acceptor + 3 H2O (R07564, EC 1.14.99.63). Catalysed by beta-carotene/zeaxanthin 4-ketolase: EOJ32_07405.
  beta-Cryptoxanthin => 3-Hydroxyechinenone. beta-Cryptoxanthin + 2 Reduced acceptor + 2 Oxygen <=> 3-Hydroxyechinenone + 2 Acceptor + 3 H2O (R07565, EC 1.14.99.64). Catalysed by beta-carotene/zeaxanthin 4-ketolase: EOJ32_07405.

Compounds on the reference map, across all species:
Geranylgeranyl diphosphate; trans,trans-Farnesyl diphosphate; beta-Carotene; Prephytoene diphosphate; Presqualene diphosphate; all-trans-Phytoene; all-trans-Phytofluene; 15-cis-Phytoene; all-trans-zeta-Carotene; all-trans-Neurosporene; Lycopene; alpha-Carotene; beta-Zeacarotene; gamma-Carotene; Abscisate; Zeaxanthin; Antheraxanthin; Astaxanthin; Canthaxanthin; Capsanthin; Capsorubin; delta-Carotene; Zeinoxanthin; beta-Cryptoxanthin; Echinenone; Lutein; Neoxanthin; Neurosporaxanthin; Torulene; Violaxanthin; Strigol; Phaseic acid; 9'-cis-Neoxanthin; 9-cis-Violaxanthin; Xanthoxin; Xanthoxic acid; Abscisic aldehyde; Abscisic alcohol; 8'-Hydroxyabscisate; 9,9'-dicis-zeta-Carotene; 7,9,7',9'-tetracis-Lycopene; 1'-Hydroxy-gamma-carotene; 1'-Hydroxytorulene; 1'-Hydroxy-gamma-carotene glucoside; 1'-Hydroxy-gamma-carotene glucoside ester; 3,4-Dehydrolycopene; 3,4-Dehydrorhodopin; Anhydrorhodovibrin; Rhodovibrin; Hydroxyspirilloxanthin; Spirilloxanthin; 2-Ketospirilloxanthin; 2,2'-Diketospirilloxanthin; 3,4-Dihydroanhydrorhodovibrin; 3',4'-Dihydrorhodovibrin; 3,4,3',4'-Tetrahydrospirilloxanthin; Chloroxanthin; 3,4-Dihydrospheroidene; Demethylspheroidene; Spheroidene; Hydroxyspheroidene; Spheroidenone; Hydroxyspheroidenone; Chlorobactene; Hydroxychlorobactene; Hydroxychlorobactene glucoside; Hydroxychlorobactene glucoside ester; (2'S)-Deoxymyxol 2'-(2,4-di-O-methyl-alpha-L-fucoside); (3R,2'S)-Myxol 2'-(2,4-di-O-methyl-alpha-L-fucoside); (2'S)-Deoxymyxol 2'-alpha-L-fucoside; (3R,2'S)-Myxol 2'-alpha-L-fucoside; (3S,2'S)-4-Ketomyxol 2'-alpha-L-fucoside; Isorenieratene; 3'-Hydroxyechinenone; 3-Hydroxyechinenone; Phoenicoxanthin; Adonixanthin; Zeaxanthin diglucoside; Abscisic acid glucose ester; Dihydrophaseic acid; alpha-Cryptoxanthin; Thermocryptoxanthin; Thermozeaxanthin; Thermobiszeaxanthin; 4,4'-Diapophytoene; 4,4'-Diaponeurosporene; 4,4'-Diaponeurosporenic acid; Glucosyl-4,4'-diaponeurosporenoate; Staphyloxanthin; Rhodopinal; Rhodopinal glucoside; (2S,2'S)-Oscillol; (2S,2'S)-Oscillol 2,2'-di(alpha-L-fucoside); epsilon-Carotene; R.g.-Keto I; R.g.-Keto III; Thiothece-474; Okenone; Caloxanthin; Nostoxanthin; 7,8-Dihydro-beta-carotene; beta-Isorenieratene; Astaxanthin diester; Strigolactone ABC-rings; 5-Deoxystrigol; 7,9,9'-tricis-Neurosporene; 9,15,9'-tricis-zeta-Carotene; 15,9'-dicis-Phytofluene; 1-Hydroxy-1,2-dihydrolycopene; 4,4'-Diapolycopene; 4,4'-Diapolycopenedial; 4,4'-Diaponeurosporen-4-al; 4'-Apo-beta,psi-caroten-4'-al; 9-cis-beta-Carotene; 9-cis-10'-Apo-beta-carotenal; Carlactone; 4,4'-Diapolycopene-4,4'-dioate; Dihydroisopentenyldehydrorhodopin; Isopentenyldehydrorhodopin; Dihydrobisanhydrobacterioruberin; 1'-Hydroxy-1',2'-dihydro-beta,psi-caroten-4'-one; Bisanhydrobacterioruberin; Monoanhydrobacterioruberin; Bacterioruberin; Sorgomol; (11R)-Carlactonoic acid; (11R)-Methyl carlactonoate; (11R)-Hydroxymethyl carlactonoate

Modules complete in this genome:
  Lycopene biosynthesis, geranylgeranyl-PP => lycopene (M00097)
  Astaxanthin biosynthesis, beta-carotene => astaxanthin (M01044)
  Zeaxanthin biosynthesis, lycopene => beta-carotene => zeaxanthin (M01045)

Related pathways:
  Terpenoid backbone biosynthesis
